Glycolysis / Gluconeogenesis - Lonsdalea populi
KEGG pathway lpop00010
Organism: Lonsdalea populi (Prokaryotes > Bacteria > Enterobacteria > Lonsdalea)
Derived from the reference map by orthology, which does not show that the pathway is active here.
Class: Metabolism > Carbohydrate metabolism

Glycolysis (Embden-Meyerhof pathway), glucose => pyruvate (module M00001, complete in this genome):
(1) alpha-D-Glucose => alpha-D-Glucose 6-phosphate. ATP + alpha-D-Glucose <=> ADP + alpha-D-Glucose 6-phosphate (R01786, EC 2.7.1.2). Catalysed by glucokinase: glk (I6N93_00100).
(2) alpha-D-Glucose 6-phosphate <=> D-Fructose 6-phosphate (R13199, EC 5.3.1.9). Catalysed by glucose-6-phosphate isomerase: pgi (I6N93_01710).
(3) D-Fructose 6-phosphate => D-Fructose 1,6-bisphosphate. ATP + D-Fructose 6-phosphate <=> ADP + D-Fructose 1,6-bisphosphate (R00756, EC 2.7.1.11). Catalysed by 6-phosphofructokinase 1: I6N93_12495, pfkA (I6N93_16240).
(4) D-Fructose 1,6-bisphosphate <=> Glycerone phosphate + D-Glyceraldehyde 3-phosphate (R01068, EC 4.1.2.13). Catalysed by fructose-bisphosphate aldolase, class II: fbaA (I6N93_01985).
(5) Glycerone phosphate <=> D-Glyceraldehyde 3-phosphate. D-Glyceraldehyde 3-phosphate <=> Glycerone phosphate (R01015, EC 5.3.1.1). Catalysed by triosephosphate isomerase (TIM): tpiA (I6N93_16220).
(6) D-Glyceraldehyde 3-phosphate <=> 3-Phospho-D-glyceroyl phosphate. D-Glyceraldehyde 3-phosphate + Orthophosphate + NAD+ <=> 3-Phospho-D-glyceroyl phosphate + NADH + H+ (R01061, EC 1.2.1.12). Catalysed by glyceraldehyde 3-phosphate dehydrogenase (phosphorylating): gapA (I6N93_08275).
(7) 3-Phospho-D-glyceroyl phosphate <=> 3-Phospho-D-glycerate. ATP + 3-Phospho-D-glycerate <=> ADP + 3-Phospho-D-glyceroyl phosphate (R01512, EC 2.7.2.3). Catalysed by phosphoglycerate kinase: pgk (I6N93_01980).
(8) 3-Phospho-D-glycerate <=> 2-Phospho-D-glycerate. 2-Phospho-D-glycerate <=> 3-Phospho-D-glycerate (R01518, EC 5.4.2.11). Catalysed by 2,3-bisphosphoglycerate-dependent phosphoglycerate mutase: gpmA (I6N93_05645), gpmA (I6N93_10065); 2,3-bisphosphoglycerate-dependent phosphoglycerate mutase: gpmB (I6N93_02050).
(9) 2-Phospho-D-glycerate <=> Phosphoenolpyruvate. 2-Phospho-D-glycerate <=> Phosphoenolpyruvate + H2O (R00658, EC 4.2.1.11). Catalysed by enolase 1/2/3: eno (I6N93_03025).
(10) Phosphoenolpyruvate => Pyruvate. ATP + Pyruvate <=> ADP + Phosphoenolpyruvate (R00200, EC 2.7.1.40). Catalysed by pyruvate kinase: pykF (I6N93_06980), pyk (I6N93_08740).

Gluconeogenesis, oxaloacetate => fructose-6P (module M00003, complete in this genome):
(1) Oxaloacetate => Phosphoenolpyruvate. ATP + Oxaloacetate <=> ADP + Phosphoenolpyruvate + CO2 (R00341, EC 4.1.1.49). Catalysed by phosphoenolpyruvate carboxykinase (ATP): pckA (I6N93_01215).
(2) Phosphoenolpyruvate <=> 2-Phospho-D-glycerate. Reaction R00658 (eno), as in step 9 of module M00001.
(3) 2-Phospho-D-glycerate <=> 3-Phospho-D-glycerate. Reaction R01518 (gpmA, gpmB), as in step 8 of module M00001.
(4) 3-Phospho-D-glycerate <=> 3-Phospho-D-glyceroyl phosphate. Reaction R01512 (pgk), as in step 7 of module M00001.
(5) 3-Phospho-D-glyceroyl phosphate <=> D-Glyceraldehyde 3-phosphate. Reaction R01061 (gapA), as in step 6 of module M00001.
(6) D-Glyceraldehyde 3-phosphate <=> Glycerone phosphate. Reaction R01015 (tpiA), as in step 5 of module M00001.
(7) Glycerone phosphate + D-Glyceraldehyde 3-phosphate <=> D-Fructose 1,6-bisphosphate. Reaction R01068 (fbaA), as in step 4 of module M00001.
(8) D-Fructose 1,6-bisphosphate => D-Fructose 6-phosphate. D-Fructose 1,6-bisphosphate + H2O <=> D-Fructose 6-phosphate + Orthophosphate (R00762, EC 3.1.3.11). Catalysed by fructose-1,6-bisphosphatase II: glpX (I6N93_16200); fructose-1,6-bisphosphatase I: fbp (I6N93_01915).

Pyruvate oxidation, pyruvate => acetyl-CoA (module M00307, complete in this genome):
(1) Pyruvate + Thiamin diphosphate => 2-(alpha-Hydroxyethyl)thiamine diphosphate. Pyruvate + Thiamin diphosphate <=> 2-(alpha-Hydroxyethyl)thiamine diphosphate + CO2 (R00014, EC 1.2.4.1). Catalysed by pyruvate dehydrogenase E1 component: aceE (I6N93_02545).
(2) 2-(alpha-Hydroxyethyl)thiamine diphosphate + Enzyme N6-(lipoyl)lysine <=> [Dihydrolipoyllysine-residue acetyltransferase] S-acetyldihydrolipoyllysine + Thiamin diphosphate (R03270, EC 1.2.4.1). Catalysed by pyruvate dehydrogenase E1 component: aceE.
(3) [Dihydrolipoyllysine-residue acetyltransferase] S-acetyldihydrolipoyllysine <=> Acetyl-CoA + Enzyme N6-(dihydrolipoyl)lysine. Acetyl-CoA + Enzyme N6-(dihydrolipoyl)lysine <=> CoA + [Dihydrolipoyllysine-residue acetyltransferase] S-acetyldihydrolipoyllysine (R02569, EC 2.3.1.12). Catalysed by pyruvate dehydrogenase E2 component (dihydrolipoyllysine-residue acetyltransferase): aceF (I6N93_02550).
* Alternative to steps 1-3: Pyruvate => Acetyl-CoA. Pyruvate + CoA + NAD+ <=> Acetyl-CoA + CO2 + NADH + H+ (R00209, EC 1.2.1.104). Catalysed by pyruvate dehydrogenase E1 component: aceE; dihydrolipoyl dehydrogenase: lpdA (I6N93_02555); pyruvate dehydrogenase E2 component (dihydrolipoyllysine-residue acetyltransferase): aceF. Alternatively: 2 Reduced ferredoxin + Acetyl-CoA + CO2 + 2 H+ <=> 2 Oxidized ferredoxin + Pyruvate + CoA (R01196, EC 1.2.7.1). Catalysed by pyruvate-ferredoxin/flavodoxin oxidoreductase: nifJ (I6N93_13445). Alternatively: Pyruvate + CoA + Oxidized flavodoxin <=> Acetyl-CoA + CO2 + Reduced flavodoxin (R10866, EC 1.2.8.1). Catalysed by pyruvate-ferredoxin/flavodoxin oxidoreductase: nifJ.
(4) Enzyme N6-(dihydrolipoyl)lysine <=> Enzyme N6-(lipoyl)lysine. Enzyme N6-(dihydrolipoyl)lysine + NAD+ <=> Enzyme N6-(lipoyl)lysine + NADH + H+ (R07618, EC 1.8.1.4). Catalysed by dihydrolipoyl dehydrogenase: lpdA.

Further reactions:
* alpha-D-Glucose <=> beta-D-Glucose (R01602, EC 5.1.3.3). Catalysed by aldose 1-epimerase: galM (I6N93_05650).
* beta-D-Glucose => beta-D-Glucose 6-phosphate. ATP + beta-D-Glucose <=> ADP + beta-D-Glucose 6-phosphate (R01600, EC 2.7.1.2). Catalysed by glucokinase: glk.
* alpha-D-Glucose 6-phosphate <=> beta-D-Glucose 6-phosphate (R02739, EC 5.1.3.15, 5.3.1.9). Catalysed by glucose-6-phosphate 1-epimerase: I6N93_08280; glucose-6-phosphate isomerase: pgi.
* alpha-D-Glucose 6-phosphate <=> beta-D-Fructose 6-phosphate (R02740, EC 5.3.1.9). Catalysed by glucose-6-phosphate isomerase: pgi.
* Pyruvate <=> Phosphoenolpyruvate. ATP + Pyruvate + H2O <=> AMP + Phosphoenolpyruvate + Orthophosphate (R00199, EC 2.7.9.2). Catalysed by pyruvate, water dikinase: ppsA (I6N93_06910).
* Acetaldehyde <=> Acetate. Acetaldehyde + NADP+ + H2O <=> Acetate + NADPH + H+ (R00711, EC 1.2.1.-). Catalysed by aldehyde dehydrogenase: I6N93_00250.
* Ethanol <=> Acetaldehyde. Ethanol + NADP+ <=> Acetaldehyde + NADPH + H+ (R00746, EC 1.1.1.2). Catalysed by alcohol dehydrogenase (NADP+): I6N93_10805.
* Ethanol <=> Acetaldehyde. Ethanol + NAD+ <=> Acetaldehyde + NADH + H+ (R00754, EC 1.1.1.1). Catalysed by S-(hydroxymethyl)glutathione dehydrogenase / alcohol dehydrogenase: I6N93_09440; acetaldehyde dehydrogenase / alcohol dehydrogenase: adhE (I6N93_08170); alcohol dehydrogenase, propanol-preferring: adhP (I6N93_08465); alcohol dehydrogenase: yiaY (I6N93_07475).
* D-Glucose 1-phosphate => alpha-D-Glucose. D-Glucose 1-phosphate + H2O <=> alpha-D-Glucose + Orthophosphate (R00947, EC 3.1.3.10). Catalysed by glucose-1-phosphatase: yihX (I6N93_16655).
* D-Glucose 1-phosphate <=> alpha-D-Glucose 6-phosphate (R00959, EC 5.4.2.2). Catalysed by phosphoglucomutase: pgm (I6N93_05455).
* D-Glucose => alpha-D-Glucose 6-phosphate. Protein N(pi)-phospho-L-histidine + D-Glucose <=> Protein histidine + alpha-D-Glucose 6-phosphate (R02738, EC 2.7.1.199). Catalysed by sugar PTS system EIIA component: crr (I6N93_12695); glucose PTS system EIICB or EIICBA component: ptsG (I6N93_06700).
* Salicin => Salicin 6-phosphate. Protein N(pi)-phospho-L-histidine + Salicin <=> Protein histidine + Salicin 6-phosphate (R04394, EC 2.7.1.-). Catalysed by sugar PTS system EIIA component: crr.
* Salicin 6-phosphate => beta-D-Glucose 6-phosphate. Salicin 6-phosphate + H2O <=> Salicyl alcohol + beta-D-Glucose 6-phosphate (R05134, EC 3.2.1.86). Catalysed by 6-phospho-beta-glucosidase: ascB (I6N93_06995), I6N93_07690, I6N93_10360.
* Arbutin => Arbutin 6-phosphate. Protein N(pi)-phospho-L-histidine + Arbutin <=> Protein histidine + Arbutin 6-phosphate (R05132, EC 2.7.1.-). Catalysed by sugar PTS system EIIA component: crr.
* Arbutin 6-phosphate => beta-D-Glucose 6-phosphate. Arbutin 6-phosphate + H2O <=> Hydroquinone + beta-D-Glucose 6-phosphate (R05133, EC 3.2.1.86). Catalysed by 6-phospho-beta-glucosidase: ascB, I6N93_07690, I6N93_10360.

Modules complete in this genome:
* Glycolysis, core module involving three-carbon compounds (M00002)
* Gluconeogenesis, oxaloacetate => fructose-6P (M00003)
* Glycolysis (Embden-Meyerhof pathway), glucose => pyruvate (M00001)
* Pyruvate oxidation, pyruvate => acetyl-CoA (M00307)
